Brassinosteroid signaling

Organism: Triticum urartu
Source: Plant Reactome R-TUR-5632095; GO: brassinosteroid mediated signaling pathway (GO:0009742)

Inferred computationally, by protein orthology, from the curated rice pathway; names of forms and residue numbers follow that pathway's proteins.

Part of: Hormone signaling, transport, and metabolism; Regulation of seed size

Steps, following the curated links (steps without a link are placed after those that make their inputs):

Step 1. OsBSU is phosphorylated
Reaction: OsBSU -> Phosphorylated OsBSU
Takes place in: cytosol
Catalysed by: phosphorylated OsBSK [plasma membrane], protein serine/threonine kinase activity (EC 2.7.11.-)
Where:
  OsBSU = any of BSL1, LOC125507601
  Phosphorylated OsBSU = any of phospho-TuG1812G0500000365.01 (LOC125507601), phospho-TuG1812S0002053700.01 (BSL1)
  phospho-TuG1812G0500000365.01 (LOC125507601): with O-phospho-L-serine
  phospho-TuG1812S0002053700.01 (BSL1): with O-phospho-L-serine
  phosphorylated OsBSK = any of phospho-TuG1812G0100002273.01 (BSK2), phospho-TuG1812G0500005143.01 (LOC125511351), phospho-TuG1812G0100002415.01 (LOC125512536)
  phospho-TuG1812G0100002273.01 (BSK2): with O-phospho-L-serine
  phospho-TuG1812G0500005143.01 (LOC125511351): with O-phospho-L-serine
  phospho-TuG1812G0100002415.01 (LOC125512536): with O-phospho-L-serine

Step 2. phosphorylated BSU transported to nucleus
Reaction: Phosphorylated OsBSU [cytosol] -> Phosphorylated OsBSU [nucleoplasm]

Step 3. Phospho GSK is dephosphorylated
Reaction: phosphorylated BIN2 -> BIN2
Takes place in: nucleoplasm
Catalysed by: Phosphorylated OsBSU, phosphatase activity (EC 3.1.3)

Step 4. 14-3-3 retains Phospho BZR/BES in cytosol
Reaction: 14-3-3 + phosphoprylated BZR/BES -> 14-3-3/Phosphorylated BZR complex
Takes place in: cytosol
Negative regulators: 14-3-3/Phospho BKI1 complex
Where:
  14-3-3 = any of LOC125550388, LOC125542505, Homologues of 14-3-3 (LOC_Os04g38870), LOC125520486, LOC125551407, TuG1812G0400001920.01
  Homologues of 14-3-3 (LOC_Os04g38870) = any of LOC125529531
  phosphoprylated BZR/BES = any of Homologues of Phospho BES, phospho-TuG1812G0600003630.01 (LOC125514931)
  Homologues of Phospho BES = any of phospho-TuG1812G0200002054.01 (LOC125536527), phospho-TuG1812U0000144700.01 (LOC125536527)
  phospho-TuG1812G0200002054.01 (LOC125536527): with O-phospho-L-serine
  phospho-TuG1812U0000144700.01 (LOC125536527): with O-phospho-L-serine
  phospho-TuG1812G0600003630.01 (LOC125514931): with O-phospho-L-serine
  14-3-3/Phosphorylated BZR complex = complex of 14-3-3, phosphoprylated BZR/BES
  14-3-3/Phospho BKI1 complex = complex of 14-3-3, Ghost homologue of Phospho BKI1

Step 5. Phospho BZR/BES is dephosphorylated
Reaction: phosphoprylated BZR/BES -> BZR/BES
Takes place in: nucleoplasm
Catalysed by: PP2A, phosphoprotein phosphatase activity (EC 3.1.3.55)
Where:
  BZR/BES = any of Homologues of BES like (LOC_Os07g39220), LOC125514931
  Homologues of BES like (LOC_Os07g39220) = any of LOC125536527
  PP2A = any of LOC125544502, TuG1812G0600002326.01, LOC125528017, LOC125508975, LOC125507764, LOC125511042
Next: step 6

Step 6. Transcription of LIC
Outputs: LOC125519789
Takes place in: nucleoplasm
Negative regulators: BZR/BES

Step 7. Transcription of BZR
Outputs: BZR/BES
Takes place in: nucleoplasm

Step 8. BZR/BES is phosphorylated
Reaction: BZR/BES -> phosphoprylated BZR/BES
Takes place in: nucleoplasm
Catalysed by: BIN2, protein serine/threonine kinase activity (EC 2.7.11.-)
Activators (+): 14-3-3/Phosphorylated BZR complex [cytosol]

Step 9. Phosphorylated BZR/BES transportd to the cytosol
Reaction: phosphoprylated BZR/BES [nucleoplasm] -> phosphoprylated BZR/BES [cytosol]

Step 10. transcription of ILI1
Outputs: Homologues of ILI (LOC_Os04g54900)
Takes place in: nucleoplasm
Activators (+): BZR/BES
Negative regulators: LOC125519789
Where:
  Homologues of ILI (LOC_Os04g54900) = any of LOC125533783, TuG1812G0200005655.01

Step 11. BZR recruits TPR
Reaction: BZR/BES + TPL/TPR -> BZR/TPR
Takes place in: nucleoplasm
Where:
  TPL/TPR = any of LOC125543561, LOC125528956, LOC125552242
  BZR/TPR = complex of BZR/BES, TPL/TPR

Step 12. BZR interacts with PIF4
Reaction: BZR/BES + PIF4 like -> BZR/PIF4
Takes place in: nucleoplasm
Where:
  PIF4 like = any of LOC125537402, Homologues of PIF like (LOC_Os03g56950)
  Homologues of PIF like (LOC_Os03g56950) = any of LOC125526922
  BZR/PIF4 = complex of BZR/BES, PIF4 like

Step 13. Transcription of DLT
Outputs: LOC125522897
Takes place in: nucleoplasm

Step 14. Transcription of WRKY
Outputs: TuG1812G0300002541.01
Takes place in: nucleoplasm

Participating genes (30): BIN2, BSK2, BSL1, LOC125507601, LOC125507764, LOC125508975, LOC125511042, LOC125511351, LOC125512536, LOC125514931, LOC125519789, LOC125520486, LOC125522897, LOC125526922, LOC125528017, LOC125528956, LOC125529531, LOC125533783, LOC125536527, LOC125537402, LOC125542505, LOC125543561, LOC125544502, LOC125550388, LOC125551407, LOC125552242, TuG1812G0200005655.01, TuG1812G0300002541.01, TuG1812G0400001920.01, TuG1812G0600002326.01